Organism: Spirodela polyrhiza
Source: MapMan bin assignment (PLAZA 5.0)

Genes assigned to this bin (2):
- Spipo6G0074300
- Spipo23G0012100

MapMan bin: Carbohydrate metabolism > nucleotide sugar biosynthesis > GDP-D-mannose biosynthesis > GDP-D-mannose pyrophosphorylase (VTC1)
Identifier: 3.13.1.1
Parent bin: Carbohydrate metabolism > nucleotide sugar biosynthesis > GDP-D-mannose biosynthesis
